Pathway: Novobiocin biosynthesis - Oceaniferula spumae
KEGG pathway osu00401
Organism: Oceaniferula spumae (Prokaryotes > Bacteria > Verrucomicrobiota > Oceaniferula)
The steps and any description are KEGG's general ones. This genome's genes are matched to them by orthology.
Class: Metabolism > Biosynthesis of other secondary metabolites

Reactions
L-Tyrosine <=> 3-(4-Hydroxyphenyl)pyruvate. L-Tyrosine + 2-Oxoglutarate <=> 3-(4-Hydroxyphenyl)pyruvate + L-Glutamate (R00734, EC 2.6.1.1, 2.6.1.9). Catalysed by aspartate aminotransferase: aspC (NT6N_27070); histidinol-phosphate aminotransferase: hisC (NT6N_30820).
Prephenate => 3-(4-Hydroxyphenyl)pyruvate. Prephenate + NAD+ <=> 3-(4-Hydroxyphenyl)pyruvate + CO2 + NADH + H+ (R01728, EC 1.3.1.12). Catalysed by prephenate dehydrogenase: NT6N_04720.
